Alanine, aspartate and glutamate metabolism in Lelliottia amnigena
Subsystem of Lelliottia_amnigena_S4_bc4__testmultiplegenomes_RAST_fbamodel_SEED_model (TheMEMOLab/SalmonMicrobialGenomeAtlas_SMGA), a genome-scale metabolic model of Lelliottia amnigena. It holds 19 reactions and 33 genes.
The model file names no subsystems; reactions are grouped by the subsystem or pathway that their identifiers have in BiGG, VMH, KEGG or MetaCyc, so a group may be only a fragment of its pathway.

1. Carbon dioxide ammonia ligase ADP forming carbamate phosphorylating, EC 6.3.4.16, 6.3.4.16-
   H2O + 2 ATP + CO2 + NH3 → 2 ADP + Phosphate + 3 H+ + Carbamoylphosphate  (cytosol_0)
   Genes: Lelliottia_amnigena_S4_bc4__testmultiplegenomes.RAST.CDS.1389

2. S 1 pyrroline 5 carboxylate NADP plus oxidoreductase, EC 1.5.1.12
   2 H2O + NADP + 1-Pyrroline-5-carboxylate ⇌ NADPH + L-Glutamate + H+  (cytosol_0)
   Genes: Lelliottia_amnigena_S4_bc4__testmultiplegenomes.RAST.CDS.3937

3. L-Alanine:2-oxoglutarate aminotransferase, EC 2.6.1.2
   2-Oxoglutarate + L-Alanine ⇌ Pyruvate + L-Glutamate  (cytosol_0)
   Genes: Lelliottia_amnigena_S4_bc4__testmultiplegenomes.RAST.CDS.1006 or Lelliottia_amnigena_S4_bc4__testmultiplegenomes.RAST.CDS.945

4. L glutamine D fructose 6 phosphate isomerase deaminating, EC 2.6.1.16
   L-Glutamine + D-fructose-6-phosphate ⇌ L-Glutamate + D-Glucosamine phosphate  (cytosol_0)
   Genes: Lelliottia_amnigena_S4_bc4__testmultiplegenomes.RAST.CDS.2374

5. 4-Aminobutanoate:2-oxoglutarate aminotransferase, EC 2.6.1.19
   2-Oxoglutarate + GABA ⇌ L-Glutamate + 4-Oxobutanoate  (cytosol_0)
   Genes: Lelliottia_amnigena_S4_bc4__testmultiplegenomes.RAST.CDS.2065

6. L-Glutamate:ammonia ligase (ADP-forming), EC 6.3.1.2
   ATP + NH3 + L-Glutamate → ADP + Phosphate + L-Glutamine + H+  (cytosol_0)
   Genes: Lelliottia_amnigena_S4_bc4__testmultiplegenomes.RAST.CDS.2331

7. L-aspartate:L-glutamine amido-ligase (AMP-forming), EC 6.3.5.4
   H2O + ATP + L-Aspartate + L-Glutamine → PPi + AMP + L-Glutamate + 2 H+ + L-Asparagine  (cytosol_0)
   Genes: Lelliottia_amnigena_S4_bc4__testmultiplegenomes.RAST.CDS.3601

8. L-Glutamate:NADP+ oxidoreductase (deaminating), EC 1.4.1.3, 1.4.1.4
   H2O + NADP + L-Glutamate ⇌ NADPH + NH3 + 2-Oxoglutarate + H+  (cytosol_0)
   Genes: Lelliottia_amnigena_S4_bc4__testmultiplegenomes.RAST.CDS.1834 or Lelliottia_amnigena_S4_bc4__testmultiplegenomes.RAST.CDS.1835 or Lelliottia_amnigena_S4_bc4__testmultiplegenomes.RAST.CDS.4102

9. L-Aspartate:2-oxoglutarate aminotransferase, EC 2.6.1.1
   2-Oxoglutarate + L-Aspartate ⇌ L-Glutamate + Oxaloacetate  (cytosol_0)
   Genes: Lelliottia_amnigena_S4_bc4__testmultiplegenomes.RAST.CDS.1273 or Lelliottia_amnigena_S4_bc4__testmultiplegenomes.RAST.CDS.2683 or (Lelliottia_amnigena_S4_bc4__testmultiplegenomes.RAST.CDS.3376 or Lelliottia_amnigena_S4_bc4__testmultiplegenomes.RAST.CDS.3505 or Lelliottia_amnigena_S4_bc4__testmultiplegenomes.RAST.CDS.4530 or Lelliottia_amnigena_S4_bc4__testmultiplegenomes.RAST.CDS.2958 or Lelliottia_amnigena_S4_bc4__testmultiplegenomes.RAST.CDS.3364 or Lelliottia_amnigena_S4_bc4__testmultiplegenomes.RAST.CDS.3847)

10. L-Glutamate:NADP+ oxidoreductase (transaminating), EC 1.4.1.13
   NADP + 2 L-Glutamate ⇌ NADPH + 2-Oxoglutarate + L-Glutamine + H+  (cytosol_0)
   Genes: Lelliottia_amnigena_S4_bc4__testmultiplegenomes.RAST.CDS.1834 and Lelliottia_amnigena_S4_bc4__testmultiplegenomes.RAST.CDS.1835

11. L-Glutamine amidohydrolase, EC 3.5.1.2, 3.5.1.38, 6.3.5.4
   H2O + L-Glutamine → NH3 + L-Glutamate  (cytosol_0)
   Genes: Lelliottia_amnigena_S4_bc4__testmultiplegenomes.RAST.CDS.4573 or Lelliottia_amnigena_S4_bc4__testmultiplegenomes.RAST.CDS.3052 or Lelliottia_amnigena_S4_bc4__testmultiplegenomes.RAST.CDS.3051

12. L-Asparagine amidohydrolase, EC 3.5.1.1, 3.5.1.38
   H2O + L-Asparagine → NH3 + L-Aspartate  (cytosol_0)
   Genes: Lelliottia_amnigena_S4_bc4__testmultiplegenomes.RAST.CDS.4097 or Lelliottia_amnigena_S4_bc4__testmultiplegenomes.RAST.CDS.4096

13. L-Aspartic acid:oxygen oxidoreductase (deaminating), EC 1.4.3.16, 1.4.3.2
   H2O + O2 + L-Aspartate → NH3 + H2O2 + Oxaloacetate  (cytosol_0)
   Genes: Lelliottia_amnigena_S4_bc4__testmultiplegenomes.RAST.CDS.1153

14. L-Aspartate:ammonia ligase (AMP-forming), EC 6.3.1.1, 6.3.5.4
   ATP + NH3 + L-Aspartate → PPi + AMP + 2 H+ + L-Asparagine  (cytosol_0)
   Genes: Lelliottia_amnigena_S4_bc4__testmultiplegenomes.RAST.CDS.2356

15. L-Citrulline:L-aspartate ligase (AMP-forming), EC 6.3.4.5
   ATP + L-Aspartate + Citrulline → PPi + AMP + 2 H+ + L-Argininosuccinate  (cytosol_0)
   Genes: Lelliottia_amnigena_S4_bc4__testmultiplegenomes.RAST.CDS.1783

16. 2 Nomega L argininosuccinate arginine lyase fumarate forming, EC 4.3.2.1
   L-Argininosuccinate ⇌ L-Arginine + Fumarate  (cytosol_0)
   Genes: Lelliottia_amnigena_S4_bc4__testmultiplegenomes.RAST.CDS.2243

17. L-Aspartate ammonia-lyase, EC 3.5.1.38, 4.3.1.1
   L-Aspartate ⇌ NH3 + Fumarate  (cytosol_0)
   Genes: Lelliottia_amnigena_S4_bc4__testmultiplegenomes.RAST.CDS.2759

18. Succinate-semialdehyde:NADP+ oxidoreductase, EC 1.2.1.16, 1.2.1.79
   H2O + NADP + 4-Oxobutanoate → NADPH + Succinate + 2 H+  (cytosol_0)
   Genes: Lelliottia_amnigena_S4_bc4__testmultiplegenomes.RAST.CDS.1855 or Lelliottia_amnigena_S4_bc4__testmultiplegenomes.RAST.CDS.1856

19. Succinate-semialdehyde:NAD+ oxidoreductase, EC 1.2.1.16, 1.2.1.24
   H2O + NAD + 4-Oxobutanoate → NADH + Succinate + 2 H+  (cytosol_0)
   Genes: Lelliottia_amnigena_S4_bc4__testmultiplegenomes.RAST.CDS.4571 or Lelliottia_amnigena_S4_bc4__testmultiplegenomes.RAST.CDS.2964

Genes: Lelliottia_amnigena_S4_bc4__testmultiplegenomes.RAST.CDS.1855, Lelliottia_amnigena_S4_bc4__testmultiplegenomes.RAST.CDS.1856, Lelliottia_amnigena_S4_bc4__testmultiplegenomes.RAST.CDS.1153, Lelliottia_amnigena_S4_bc4__testmultiplegenomes.RAST.CDS.3601, Lelliottia_amnigena_S4_bc4__testmultiplegenomes.RAST.CDS.1006, Lelliottia_amnigena_S4_bc4__testmultiplegenomes.RAST.CDS.945, Lelliottia_amnigena_S4_bc4__testmultiplegenomes.RAST.CDS.2243, Lelliottia_amnigena_S4_bc4__testmultiplegenomes.RAST.CDS.2356, Lelliottia_amnigena_S4_bc4__testmultiplegenomes.RAST.CDS.2374, Lelliottia_amnigena_S4_bc4__testmultiplegenomes.RAST.CDS.2065, Lelliottia_amnigena_S4_bc4__testmultiplegenomes.RAST.CDS.4571, Lelliottia_amnigena_S4_bc4__testmultiplegenomes.RAST.CDS.2964, Lelliottia_amnigena_S4_bc4__testmultiplegenomes.RAST.CDS.2331, Lelliottia_amnigena_S4_bc4__testmultiplegenomes.RAST.CDS.1389, Lelliottia_amnigena_S4_bc4__testmultiplegenomes.RAST.CDS.4573, Lelliottia_amnigena_S4_bc4__testmultiplegenomes.RAST.CDS.3052, Lelliottia_amnigena_S4_bc4__testmultiplegenomes.RAST.CDS.3051, Lelliottia_amnigena_S4_bc4__testmultiplegenomes.RAST.CDS.1834, Lelliottia_amnigena_S4_bc4__testmultiplegenomes.RAST.CDS.1835, Lelliottia_amnigena_S4_bc4__testmultiplegenomes.RAST.CDS.4102, Lelliottia_amnigena_S4_bc4__testmultiplegenomes.RAST.CDS.1273, Lelliottia_amnigena_S4_bc4__testmultiplegenomes.RAST.CDS.2683, Lelliottia_amnigena_S4_bc4__testmultiplegenomes.RAST.CDS.3376, Lelliottia_amnigena_S4_bc4__testmultiplegenomes.RAST.CDS.3505, Lelliottia_amnigena_S4_bc4__testmultiplegenomes.RAST.CDS.4530, Lelliottia_amnigena_S4_bc4__testmultiplegenomes.RAST.CDS.2958, Lelliottia_amnigena_S4_bc4__testmultiplegenomes.RAST.CDS.3364, Lelliottia_amnigena_S4_bc4__testmultiplegenomes.RAST.CDS.3847, Lelliottia_amnigena_S4_bc4__testmultiplegenomes.RAST.CDS.1783, Lelliottia_amnigena_S4_bc4__testmultiplegenomes.RAST.CDS.4097, Lelliottia_amnigena_S4_bc4__testmultiplegenomes.RAST.CDS.4096, Lelliottia_amnigena_S4_bc4__testmultiplegenomes.RAST.CDS.2759, Lelliottia_amnigena_S4_bc4__testmultiplegenomes.RAST.CDS.3937